L-arabinose degradation via L-ribulose in Mucilaginibacter ginsenosidivorax

Class: Carbohydrate degradation. Proteins placed by automatic annotation (unreviewed entries).

Sub-pathway: D-xylulose 5-phosphate from L-arabinose (bacterial route)
Step 1 of 3: L-arabinose isomerase (EC 5.3.1.4). Genes: araA (FSB76_17960, A0A5B8W441)
  beta-L-arabinopyranose = L-ribulose [RHEA:14821]
